Sphingolipid metabolism in unclassified Prevotellaceae (metagenomic species pangenome msp_0765)
Subsystem of Gut microbiome atlas model msp_0765, a genome-scale metabolic model of unclassified Prevotellaceae (metagenomic species pangenome msp_0765). It holds 6 reactions.
The model file names no subsystems; reactions are grouped by the subsystem or pathway that their identifiers have in BiGG, VMH, KEGG or MetaCyc, so a group may be only a fragment of its pathway.

1. beta-D-Galactosyl-1,4-beta-D-glucosylceramide galactohydrolase (rxn02409), EC 3.2.1.23
   H2O + LacCer => beta D-Galactose + Glucocerebroside  (cytosol)

2. D-Glucosyl-N-acylsphingosine glucohydrolase (rxn01089), EC 3.2.1.45
   H2O + Glucocerebroside => D-Glucose + Ceramide  (cytosol)

3. Acylneuraminyl hydrolase (rxn02821), EC 3.2.1.18
   H2O + GM4 => Neu5Ac + Cerebroside  (cytosol)

4. Sulfatide sulfohydrolase (rxn06798), EC 3.1.6.1, 3.1.6.8
   H2O + Sulfatide => Sulfate + H+ + Cerebroside  (cytosol)

5. beta-D-Galactosyl-1,4-beta-D-glucosylceramide galactohydrolase (rxn11567), EC 3.2.1.23
   H2O + LacCer => Galactose + Glucocerebroside  (cytosol)

6. Digalactosylceramide galactohydrolase (rxn11587), EC 3.2.1.22
   H2O + Digalactosylceramide => Galactose + Cerebroside  (cytosol)